Organism: Davidia involucrata
Source: MapMan bin assignment (PLAZA 5.0)

Genes assigned to this bin (2):
- Dinv36669
- Dinv41630

MapMan bin: Coenzyme metabolism > iron-sulfur cluster assembly machinery > mitochondrial ISC system > assembly phase > adrenodoxin oxidoreductase
Identifier: 7.11.2.1.6
Parent bin: Coenzyme metabolism > iron-sulfur cluster assembly machinery > mitochondrial ISC system > assembly phase
